Phosphatidylethanolamine biosynthesis in Aeromonas lusitana

Class: Phospholipid metabolism. Proteins placed by automatic annotation (unreviewed entries).

Sub-pathway: phosphatidylethanolamine from CDP-diacylglycerol
Step 2 of 2: phosphatidylserine decarboxylase (EC 4.1.1.65). Genes: psd (CUC44_11855, A0A2M8H8X5)
  a 1,2-diacyl-sn-glycero-3-phospho-L-serine + H(+) = a 1,2-diacyl-sn-glycero-3-phosphoethanolamine + CO2 [RHEA:20828]
